L-valine biosynthesis in Nocardioides marmoriginsengisoli

Class: Amino-acid biosynthesis. Proteins placed by automatic annotation (unreviewed entries).

Sub-pathway: L-valine from pyruvate
Step 1 of 4: acetolactate synthase (EC 2.2.1.6). Genes: EFK50_04335 (A0A3N0CPA5), ilvN (EFK50_04330, A0A3N0CPE2)
  2 pyruvate + H(+) = (2S)-2-acetolactate + CO2 [RHEA:25249]
Step 2 of 4: ketol-acid reductoisomerase (NADP(+)) (EC 1.1.1.86); ketol-acid reductoisomerase [NAD(P)(+)] (EC 1.1.1.383). Genes: ilvC (EFK50_04325, A0A3N0CP12)
  (2R)-2,3-dihydroxy-3-methylbutanoate + NADP(+) = (2S)-2-acetolactate + NADPH + H(+) [RHEA:22068]
  (2R,3R)-2,3-dihydroxy-3-methylpentanoate + NADP(+) = (S)-2-ethyl-2-hydroxy-3-oxobutanoate + NADPH + H(+) [RHEA:13493]
Step 3 of 4: dihydroxy-acid dehydratase (EC 4.2.1.9). Genes: ilvD (EFK50_04360, A0A3N0CP06)
  (2R,3R)-2,3-dihydroxy-3-methylpentanoate = (S)-3-methyl-2-oxopentanoate + H2O [RHEA:27694]
  (2R)-2,3-dihydroxy-3-methylbutanoate = 3-methyl-2-oxobutanoate + H2O [RHEA:24809]
Step 4 of 4: branched-chain-amino-acid transaminase (EC 2.6.1.42). Genes: EFK50_04245 (A0A3N0CNX9)
  L-isoleucine + 2-oxoglutarate = (S)-3-methyl-2-oxopentanoate + L-glutamate [RHEA:24801]
  L-leucine + 2-oxoglutarate = 4-methyl-2-oxopentanoate + L-glutamate [RHEA:18321]
  L-valine + 2-oxoglutarate = 3-methyl-2-oxobutanoate + L-glutamate [RHEA:24813]
